# Polycyclic aromatic hydrocarbon degradation - Mycolicibacterium wolinskyi str. Jessa 2025
KEGG pathway mwj00624
Organism: Mycolicibacterium wolinskyi str. Jessa 2025
Projected from a reference pathway through KEGG orthologs, so not all of it need apply to this organism.
Only part of this genome's gene assignments is listed here.
Class: Metabolism > Xenobiotics biodegradation and metabolism

[Reactions]
* 3,4-Dihydroxybenzoate => 3-Carboxy-cis,cis-muconate. 3,4-Dihydroxybenzoate + Oxygen <=> 3-Carboxy-cis,cis-muconate (R01631, EC 1.13.11.3). Catalysed by protocatechuate 3,4-dioxygenase, beta subunit: pcaH (ACOI2T_26320).
